Phosphotransferase system (PTS) - Ureaplasma urealyticum
KEGG pathway uue02060
Organism: Ureaplasma urealyticum (Prokaryotes > Bacteria > Mycoplasmatota > Ureaplasma)
Derived from the reference map by orthology, which does not show that the pathway is active here.
Class: Environmental Information Processing > Membrane transport

The phosphoenolpyruvate (PEP)-dependent phosphotransferase system (PTS) is a major mechanism used by bacteria for uptake of carbohydrates, particularly hexoses, hexitols, and disaccharides, where the source of energy is from PEP. The PTS consists of two general components, enzyme I (EI) and histidine phosphocarrier protein (HPr), and of membrane-bound sugar specific permeases (enzymes II). Each enzyme II (EII) complex consists of one or two hydrophobic integral membrane domains (domains C and D) and two hydrophilic domains (domains A and B). EII complexes may exist as distinct proteins or as a single multidomain protein. The PTS catalyzes the uptake of carbohydrates and their conversion into their respective phosphoesters during transport. There are four successive phosphoryl transfers in the PTS. Initial autophosphorylation of EI, using PEP as a substrate, is followed by transfer of the phosphoryl group from EI to HPr. EIIA catalyzes the self-phosphoryl transfer from HPr after which the phosphoryl group is transferred to histidine or cysteine residues of EIIB. The sugar is transported through the membrane-bound EIIC and is phosphorylated by the appropriate sugar-specific EIIB.

Genes
  UUR10_0691: phosphohistidinoprotein-hexose phosphotransferase [K02784]
